Glycosylphosphatidylinositol (GPI)-anchor biosynthesis - Pseudoliparis swirei (Mariana hadal snailfish)
KEGG pathway pswi00563
Organism: Pseudoliparis swirei (Mariana hadal snailfish) (Eukaryotes > Animals > Fishes > other Teleostei)
Projected from a reference pathway through KEGG orthologs, so not all of it need apply to this organism.
Class: Metabolism > Glycan biosynthesis and metabolism

Cell surface proteins can be attached to the cell membrane via the glycolipid structure called glycosylphosphatidylinositol (GPI) anchor. Hundreds of GPI-anchored proteins have been identified in many eukaryotes ranging from protozoa and fungi to mammals. All protein-linked GPI anchors share a common core structure, characterized by the substructure Man (a1-4) GlcN (a1-6) myo-inositol-1P-lipid. Biosynthesis of GPI anchors proceeds in three stages: (i) preassembly of a GPI precursor in the ER membrane, (ii) attachment of the GPI to the C-terminus of a newly synthesized protein in the lumen of the ER, and (iii) lipid remodeling and/or carbohydrate side-chain modifications in the ER and the Golgi. Defects of GPI anchor biosynthesis gene result in a genetic disorder, paroxysmal nocturnal hemoglobinuria.

## GPI-anchor remodeling (module M00983, complete in this genome)
(1) C22970 => C22971. C22970 + H2O <=> C22971 + Hexadecanoic acid (R13398, EC 3.-.-.-). Catalysed by GPI inositol-deacylase: pgap1 (130199790).
(2) C22971 => C22963. C22971 + H2O <=> C22963 + Ethanolamine phosphate (R13399, EC 3.1.-.-). Catalysed by ethanolamine phosphate phosphodiesterase: mppe1 (130197577).
(3) C22963 => C22964. C22963 + H2O <=> C22964 + Unsaturated fatty acid (R13394, EC 3.1.1.-). Catalysed by post-GPI attachment to proteins factor 3: pgap3 (130203405).
(4) C22964 => C22965. C22964 + Stearoyl-CoA <=> C22965 + CoA (R13396, EC 2.3.1.-). Catalysed by post-GPI attachment to proteins factor 2: pgap2 (130187934), 130210852.

## GPI-anchor biosynthesis, core oligosaccharide (module M00065, partly present)
(1) 1-Phosphatidyl-D-myo-inositol => (GlcNAc)1 (Ino-P)1. UDP-N-acetyl-D-glucosamine + 1-Phosphatidyl-D-myo-inositol <=> UDP + G00143 (R05916, EC 2.4.1.198). Catalysed by phosphatidylinositol N-acetylglucosaminyltransferase subunit A: piga (130204582); phosphatidylinositol N-acetylglucosaminyltransferase subunit H: pigh (130202232); phosphatidylinositol N-acetylglucosaminyltransferase subunit C: pigc (130194489); phosphatidylinositol N-acetylglucosaminyltransferase subunit Q: pigq (130188278); phosphatidylinositol N-acetylglucosaminyltransferase subunit P: pigp (130203649); dolichol phosphate-mannose biosynthesis regulatory protein: dpm2 (130205196); phosphatidylinositol N-acetylglucosaminyltransferase subunit Y: 130194825.
(2) (GlcNAc)1 (Ino-P)1 => (GlcN)1 (Ino-P)1. G00143 + H2O <=> G00144 + Acetate (R05917, EC 3.5.1.89). Catalysed by N-acetylglucosaminylphosphatidylinositol deacetylase: pigl (130189922).
(3) (GlcN)1 (Ino-P)1 => (GlcN)1 (Ino(acyl)-P)1. Reaction R05918. No gene is listed for this step.
(4) (GlcN)1 (Ino(acyl)-P)1 => (GlcN)1 (Ino(acyl)-P)1 (Man)1. Dolichyl phosphate D-mannose + G00145 <=> Dolichyl phosphate + G00146 (R05919, EC 2.4.1.-). Catalysed by GPI mannosyltransferase 1 subunit M: pigm (130206194); GPI mannosyltransferase 1 subunit X: pigx (130194493).
(5) (GlcN)1 (Ino(acyl)-P)1 (Man)1 <=> (GlcN)1 (Ino(acyl)-P)1 (Man)2. G00146 + Dolichyl phosphate D-mannose <=> G13128 + Dolichyl phosphate (R12350, EC 2.4.1.-). Catalysed by GPI mannosyltransferase 2: pigv (130212842).
(6) (GlcN)1 (Ino(acyl)-P)1 (Man)2 <=> (GlcN)1 (Ino(acyl)-P)1 (Man)2 (EtN)1 (P)1. G13128 + Phosphatidylethanolamine <=> G00148 + 1,2-Diacyl-sn-glycerol (R12351, EC 2.7.-.-). Catalysed by GPI ethanolamine phosphate transferase 1: pign (130206507).
(7) (GlcN)1 (Ino(acyl)-P)1 (Man)2 (EtN)1 (P)1 => (GlcN)1 (Ino(acyl)-P)1 (Man)3 (EtN)1 (P)1. Dolichyl phosphate D-mannose + G00148 <=> Dolichyl phosphate + G00149 (R05922, EC 2.4.1.-). Catalysed by GPI mannosyltransferase 3: pigb (130192639).
(8) (GlcN)1 (Ino(acyl)-P)1 (Man)3 (EtN)1 (P)1 => (GlcN)1 (Ino(acyl)-P)1 (Man)3 (EtN)2 (P)2. Phosphatidylethanolamine + G00149 <=> 1,2-Diacyl-sn-glycerol + G13044 (R08107, EC 2.7.-.-). Catalysed by GPI ethanolamine phosphate transferase 2/3 subunit F: pigf (130203670); GPI ethanolamine phosphate transferase 3 subunit O: pigo (130205454).
(9) (GlcN)1 (Ino(acyl)-P)1 (Man)3 (EtN)2 (P)2 => (GlcN)1 (Ino(acyl)-P)1 (Man)3 (EtN)3 (P)3. Phosphatidylethanolamine + G13044 <=> 1,2-Diacyl-sn-glycerol + G13152 (R12702, EC 2.7.-.-). Catalysed by GPI ethanolamine phosphate transferase 2/3 subunit F: pigf; ethanolamine phosphate transferase 2 subunit G: pigg (130210235).

## Further reactions
- (GlcN)1 (Ino(acyl)-P)1 (Man)4 (EtN)1 (P)1 + Phosphatidylethanolamine => (GlcN)1 (Ino(acyl)-P)1 (Man)4 (EtN)2 (P)2. Phosphatidylethanolamine + G00140 <=> 1,2-Diacyl-sn-glycerol + G00141 (R05923, EC 2.7.-.-). Catalysed by GPI ethanolamine phosphate transferase 2/3 subunit F: pigf; GPI ethanolamine phosphate transferase 3 subunit O: pigo.
- (GlcN)1 (Ino(acyl)-P)1 (Man)4 (EtN)2 (P)2 + Phosphatidylethanolamine => (GlcN)1 (Ino(acyl)-P)1 (Man)4 (EtN)3 (P)3. Phosphatidylethanolamine + G00141 <=> 1,2-Diacyl-sn-glycerol + G00151 (R05924, EC 2.7.-.-). Catalysed by GPI ethanolamine phosphate transferase 2/3 subunit F: pigf; ethanolamine phosphate transferase 2 subunit G: pigg.
- C22972 => Hexadecanoic acid + C22966. C22972 + H2O <=> C22966 + Hexadecanoic acid (R12687, EC 3.-.-.-). Catalysed by GPI inositol-deacylase: pgap1.
- C22966 => C22967. C22966 + H2O <=> C22967 + Unsaturated fatty acid (R13395, EC 3.1.1.-). Catalysed by post-GPI attachment to proteins factor 3: pgap3.
- (GlcN)1 (Man)3 (EtN)2 (P)2 (protein)1 (Ino-P)1 => (GalNAc)1 (GlcN)1 (Man)3 (EtN)2 (P)2 (protein)1 (Ino-P)1. UDP-N-acetyl-D-galactosamine + G13046 <=> UDP + G13350 (R13390). Catalysed by post-GPI attachment to proteins factor 4: pgap4 (130189699).
- (GalNAc)1 (GlcN)1 (Man)3 (EtN)2 (P)2 (protein)1 (Ino-P)1 => (Gal)1 (GalNAc)1 (GlcN)1 (Man)3 (EtN)2 (P)2 (protein)1 (Ino-P)1. UDP-D-galactose + G13350 <=> UDP + G13351 (R13391, EC 2.4.1.62). Catalysed by ganglioside galactosyltransferase: b3galt4 (130199931).

## Other genes on the map
- gpaa1 (130197833): GPI-anchor transamidase subunit GAA1 [K05289]
- pigk (130197898): GPI-anchor transamidase subunit K [K05290]
- pigs (130188741): GPI-anchor transamidase subunit S [K05291]
- pigt (130199967): GPI-anchor transamidase subunit T [K05292]
- pigu (130208058): GPI-anchor transamidase subunit U [K05293]

## Modules complete in this genome
- GPI-anchor remodeling (M00983)
